Lipoprotein biosynthesis (diacylglyceryl transfer) in Stenotrophomonas terrae

Class: Protein modification. Proteins placed by automatic annotation (unreviewed entries).

Member: phosphatidylglycerol--prolipoprotein diacylglyceryl transferase (EC 2.5.1.145). Genes: lgt (ABB27_12125, A0A0R0CMB2)
  L-cysteinyl-[prolipoprotein] + a 1,2-diacyl-sn-glycero-3-phospho-(1'-sn-glycerol) = an S-1,2-diacyl-sn-glyceryl-L-cysteinyl-[prolipoprotein] + sn-glycerol 1-phosphate + H(+) [RHEA:56712]
